Organism: Mus musculus (translated from human by orthology)

Regulation collected from pathway and interaction resources:
- Signalling regulators without a cited paper, each activates [this gene product]: Csf2 [Wang]
- Signalling regulators without a cited paper, each inhibits [this gene product]: Klf4 [Wang]
- Gata6 (Transcription factor GATA-6) represses transcription of [this gene product] [ExTRI, GEREDB, TFactS; PMID 18547288, 9136834]
- Klf4 (Krueppel-like factor 4) represses transcription of [this gene product] [ExTRI, NTNU.Curated, TRRUST, DoRothEA confidence D; PMID 14670968, 17827213]
- Ar (Androgen receptor) regulates transcription of [this gene product] [HTRIdb; PMID 20610535]
- Gata4 (Transcription factor GATA-4) represses transcription of [this gene product] [GEREDB, TFactS; PMID 18547288]
- Hdac7 (Histone deacetylase 7) represses transcription of [this gene product] [TRRUST; PMID 17827213]
- Kat5 (Histone acetyltransferase KAT5) represses transcription of [this gene product] [ExTRI, TRRUST; PMID 17827213]
- Nfe2 induces transcription of [this gene product] [ExTRI, NTNU.Curated; PMID 8910469]
- Srebf1 (Sterol regulatory element-binding protein 1) represses transcription of [this gene product] [ExTRI, NTNU.Curated; PMID 16357063]
- Yy1 (Transcriptional repressor protein YY1) represses transcription of [this gene product] [ExTRI, NTNU.Curated; PMID 16357063]

Target: Hdc
Identifier: P23738
Protein name: Histidine decarboxylase